A KEGG organism pathway
Organism: Chromobacterium vaccinii (Prokaryotes > Bacteria > Betaproteobacteria > Chromobacterium)
Derived from the reference map by orthology, which does not show that the pathway is active here.
Only part of this genome's gene assignments is listed here.

[Genes]
- BKX93_23055: pathogenicity island 1 effector protein SipB [K13285]
- BKX93_23060: hypothetical protein [K13286]
- BKX93_23065: hypothetical protein [K13287]

The pathway described above: Bacterial invasion of epithelial cells - Chromobacterium vaccinii
KEGG pathway cvc05100
Class: Human Diseases > Infectious disease: bacterial

Many pathogenic bacteria can invade phagocytic and non-phagocytic cells and colonize them intracellularly, then become disseminated to other cells. Invasive bacteria induce their own uptake by non-phagocytic host cells (e.g. epithelial cells) using two mechanisms referred to as zipper model and trigger model. Listeria, Staphylococcus, Streptococcus, and Yersinia are examples of bacteria that enter using the zipper model. These bacteria express proteins on their surfaces that interact with cellular receptors, initiating signalling cascades that result in close apposition of the cellular membrane around the entering bacteria. Shigella and Salmonella are the examples of bacteria entering cells using the trigger model. These bacteria use type III secretion systems to inject protein effectors that interact with the actin cytoskeleton.
